KBase model GCF_000016605.1: Pyruvate metabolism
Organism: Metallosphaera sedula DSM 5348
6 reactions and 9 genes.
The model file names no subsystems; reactions are grouped by the subsystem or pathway that their identifiers have in BiGG, VMH, KEGG or MetaCyc, so a group may be only a fragment of its pathway.

reaction | equation | compartment | EC | gene rule | PMID
rxn00251_c0: phosphate:oxaloacetate carboxy-lyase (adding phosphate;phosphoenolpyruvate-forming) | Phosphate + Oxaloacetate + H+ ⇌ H2O + CO2 + Phosphoenolpyruvate | cytosol | 4.1.1.31 | ppcA | -
rxn00227_c0: Acetyl phosphate phosphohydrolase | H2O + Acetylphosphate → Phosphate + Acetate + H+ | cytosol | 3.6.1.7 | MSED_RS03980 and MSED_RS08625 | -
rxn01274_c0: (R)-S-Lactoylglutathione hydrolase | H2O + (R)-S-Lactoylglutathione → GSH + H+ + D-Lactate | cytosol | 3.1.2.6 | MSED_RS02620 | -
rxn00330_c0: acetyl-CoA:glyoxylate C-acetyltransferase (thioester-hydrolysing, carboxymethyl-forming) | H2O + Acetyl-CoA + Glyoxalate → CoA + H+ + L-Malate | cytosol | 2.3.3.9, 4.1.3.2 | MSED_RS05275 | -
rxn00161_c0: (S)-Malate:NADP+ oxidoreductase(oxaloacetate-decarboxylating) | NADP + L-Malate → NADPH + CO2 + Pyruvate | cytosol | 1.1.1.40 | MSED_RS00155 and MSED_RS05335 | -
rxn00147_c0: ATP:pyruvate,water phosphotransferase | H2O + ATP + Pyruvate → Phosphate + AMP + Phosphoenolpyruvate + 3 H+ | cytosol | 2.7.9.2 | ppsA and MSED_RS02215 | -

Genes: ppsA, MSED_RS02215, ppcA, MSED_RS03980, MSED_RS08625, MSED_RS00155, MSED_RS05335, MSED_RS02620, MSED_RS05275